Beta oxidation of even-chain fatty acids (mitochondrial) in Cyprinus carpio
Subsystem of 7962 (GEMsforTrophicLevels), a genome-scale metabolic model of Cyprinus carpio. It holds 58 reactions and 10 genes.

1. Medium-Chain Acyl Coenzyme A Dehydrogenase (HMR_3107), EC 1.3.8.7, 1.3.8.8, 1.3.8.9, 1.3.99.-
   docosanoyl-CoA + FAD -> (2E)-docosenoyl-CoA + FADH2  (mitochondria)
   Genes: ENSCCRG00000000716 or ENSCCRG00000005884 or ENSCCRG00000020087 or ENSCCRG00000027219

2. Enoyl Coenzyme A Hydratase (HMR_3108), EC 4.2.1.17
   (2E)-docosenoyl-CoA + H2O -> 3-hydroxydocosanoyl-CoA  (mitochondria)
   Genes: ENSCCRG00000010839 or ENSCCRG00000018116

3. 3-Hydroxyacyl Coenzyme A Dehydrogenase (HMR_3109), EC 1.1.1.35, 1.1.1.211
   3-hydroxydocosanoyl-CoA + NAD+ -> 3-oxodocosanoyl-CoA + H+ + NADH  (mitochondria)
   Genes: (ENSCCRG00000010839 or ENSCCRG00000018116) and ENSCCRG00000008953

4. Acetyl Coenzyme A C-Acyltransferase (HMR_3110), EC 2.3.1.16, 1.1.1.211
   3-oxodocosanoyl-CoA + CoA -> acetyl-CoA + eicosanoyl-CoA  (mitochondria)
   Genes: (ENSCCRG00000010839 or ENSCCRG00000018116) and (ENSCCRG00000010774 or ENSCCRG00000010860)

5. Medium-Chain Acyl Coenzyme A Dehydrogenase (HMR_3111), EC 1.3.8.7, 1.3.8.8, 1.3.8.9, 1.3.99.-
   eicosanoyl-CoA + FAD -> (2E)-eicosenoyl-CoA + FADH2  (mitochondria)
   Genes: ENSCCRG00000000716 or ENSCCRG00000005884 or ENSCCRG00000020087 or ENSCCRG00000027219

6. Enoyl Coenzyme A Hydratase (HMR_3112), EC 4.2.1.17
   (2E)-eicosenoyl-CoA + H2O -> 3-hydroxyeicosanoyl-CoA  (mitochondria)
   Genes: ENSCCRG00000010839 or ENSCCRG00000018116

7. 3-Hydroxyacyl Coenzyme A Dehydrogenase (HMR_3113), EC 1.1.1.35, 1.1.1.211
   3-hydroxyeicosanoyl-CoA + NAD+ -> 3-oxoeicosanoyl-CoA + H+ + NADH  (mitochondria)
   Genes: (ENSCCRG00000010839 or ENSCCRG00000018116) and ENSCCRG00000008953

8. Acetyl Coenzyme A C-Acyltransferase (HMR_3114), EC 2.3.1.16, 1.1.1.211
   3-oxoeicosanoyl-CoA + CoA -> acetyl-CoA + stearoyl-CoA  (mitochondria)
   Genes: (ENSCCRG00000010839 or ENSCCRG00000018116) and (ENSCCRG00000010774 or ENSCCRG00000010860)

9. Medium-Chain Acyl Coenzyme A Dehydrogenase (HMR_3115), EC 1.3.8.7, 1.3.8.8, 1.3.8.9, 1.3.99.-
   FAD + stearoyl-CoA -> (2E)-octadecenoyl-CoA + FADH2  (mitochondria)
   Genes: ENSCCRG00000000716 or ENSCCRG00000005884 or ENSCCRG00000020087 or ENSCCRG00000027219

10. Enoyl Coenzyme A Hydratase (HMR_3116), EC 4.2.1.17
   (2E)-octadecenoyl-CoA + H2O -> 3-hydroxyoctadecanoyl-CoA  (mitochondria)
   Genes: ENSCCRG00000010839 or ENSCCRG00000018116

11. 3-Hydroxyacyl Coenzyme A Dehydrogenase (HMR_3117), EC 1.1.1.35, 1.1.1.211
   3-hydroxyoctadecanoyl-CoA + NAD+ -> 3-oxooctadecanoyl-CoA + H+ + NADH  (mitochondria)
   Genes: (ENSCCRG00000010839 or ENSCCRG00000018116) and ENSCCRG00000008953

12. HMR_3118, EC 2.3.1.16, 1.1.1.211
   3-oxooctadecanoyl-CoA + CoA -> acetyl-CoA + palmitoyl-CoA  (mitochondria)
   Genes: (ENSCCRG00000010839 or ENSCCRG00000018116) and (ENSCCRG00000010774 or ENSCCRG00000010860)

13. HMR_3121, EC 1.3.8.7, 1.3.8.8, 1.3.8.9, 1.3.99.-
   FAD + palmitoyl-CoA -> (2E)-hexadecenoyl-CoA + FADH2  (mitochondria)
   Genes: ENSCCRG00000000716 or ENSCCRG00000005884 or ENSCCRG00000020087 or ENSCCRG00000027219
   Evidence: PMID 13295225, 1540149

14. HMR_3122, EC 4.2.1.17
   (2E)-hexadecenoyl-CoA + H2O -> (S)-3-hydroxyhexadecanoyl-CoA  (mitochondria)
   Genes: ENSCCRG00000010839 or ENSCCRG00000018116
   Evidence: PMID 8012501, 8188243, 1550553

15. HMR_3123, EC 1.1.1.35, 1.1.1.211
   (S)-3-hydroxyhexadecanoyl-CoA + NAD+ -> 3-oxopalmitoyl-CoA + H+ + NADH  (mitochondria)
   Genes: (ENSCCRG00000010839 or ENSCCRG00000018116) and ENSCCRG00000008953
   Evidence: PMID 10231530, 10329704, 1550553, 1651711, 7150615, 8188243, 8687463, 9553139

16. HMR_3125, EC 2.3.1.16, 1.1.1.211
   3-oxopalmitoyl-CoA + CoA -> acetyl-CoA + myristoyl-CoA  (mitochondria)
   Genes: (ENSCCRG00000010839 or ENSCCRG00000018116) and (ENSCCRG00000010774 or ENSCCRG00000010860)
   Evidence: PMID 10706581, 1121274, 1679347, 3194209, 6378901, 8241273

17. Medium-Chain Acyl Coenzyme A Dehydrogenase (HMR_3128), EC 1.3.8.7, 1.3.8.8, 1.3.8.9, 1.3.99.-
   FAD + myristoyl-CoA -> (2E)-tetradecenoyl-CoA + FADH2  (mitochondria)
   Genes: ENSCCRG00000000716 or ENSCCRG00000005884 or ENSCCRG00000020087 or ENSCCRG00000027219
   Evidence: PMID 13295225, 1540149

18. HMR_3129, EC 4.2.1.17
   (2E)-tetradecenoyl-CoA + H2O -> (S)-3-hydroxytetradecanoyl-CoA  (mitochondria)
   Genes: ENSCCRG00000010839 or ENSCCRG00000018116
   Evidence: PMID 8012501, 8188243, 1550553

19. HMR_3130, EC 1.1.1.35, 1.1.1.211
   (S)-3-hydroxytetradecanoyl-CoA + NAD+ -> 3-oxotetradecanoyl-CoA + H+ + NADH  (mitochondria)
   Genes: (ENSCCRG00000010839 or ENSCCRG00000018116) and ENSCCRG00000008953
   Evidence: PMID 10231530, 10329704, 1550553, 1651711, 7150615, 8188243, 8687463, 9553139

20. HMR_3132, EC 2.3.1.16, 1.1.1.211
   3-oxotetradecanoyl-CoA + CoA -> acetyl-CoA + lauroyl-CoA  (mitochondria)
   Genes: (ENSCCRG00000010839 or ENSCCRG00000018116) and (ENSCCRG00000010774 or ENSCCRG00000010860)
   Evidence: PMID 1121274, 1679347, 3194209, 6378901, 8241273, 1550553

21. HMR_3135, EC 1.3.8.7, 1.3.8.8, 1.3.8.9, 1.3.99.-
   FAD + lauroyl-CoA -> (2E)-dodecenoyl-CoA + FADH2  (mitochondria)
   Genes: ENSCCRG00000000716 or ENSCCRG00000005884 or ENSCCRG00000020087 or ENSCCRG00000027219
   Evidence: PMID 13295225, 1540149

22. HMR_3136, EC 4.2.1.17
   (2E)-dodecenoyl-CoA + H2O -> (S)-3-hydroxydodecanoyl-CoA  (mitochondria)
   Genes: ENSCCRG00000010839 or ENSCCRG00000018116
   Evidence: PMID 8012501, 8188243, 13295248

23. HMR_3137, EC 1.1.1.35, 1.1.1.211
   (S)-3-hydroxydodecanoyl-CoA + NAD+ -> 3-oxododecanoyl-CoA + H+ + NADH  (mitochondria)
   Genes: (ENSCCRG00000010839 or ENSCCRG00000018116) and ENSCCRG00000008953
   Evidence: PMID 10231530, 10329704, 1550553, 1651711, 7150615, 8188243, 8687463, 9553139

24. HMR_3139, EC 2.3.1.16, 1.1.1.211
   3-oxododecanoyl-CoA + CoA -> acetyl-CoA + decanoyl-CoA  (mitochondria)
   Genes: (ENSCCRG00000010839 or ENSCCRG00000018116) and (ENSCCRG00000010774 or ENSCCRG00000010860)
   Evidence: PMID 1121274, 1679347, 3194209, 6378901, 8241273, 1550553

25. HMR_3142, EC 1.3.8.7, 1.3.99.-
   decanoyl-CoA + FAD -> (2E)-decenoyl-CoA + FADH2  (mitochondria)
   Genes: ENSCCRG00000020087 or ENSCCRG00000027219
   Evidence: PMID 13295225, 3597357

26. HMR_3143, EC 4.2.1.17
   (2E)-decenoyl-CoA + H2O -> (S)-hydroxydecanoyl-CoA  (mitochondria)
   Genes: ENSCCRG00000010839 or ENSCCRG00000018116
   Evidence: PMID 8012501, 8188243, 13295248

27. HMR_3144, EC 1.1.1.35, 1.1.1.211
   (S)-hydroxydecanoyl-CoA + NAD+ -> 3-oxodecanoyl-CoA + H+ + NADH  (mitochondria)
   Genes: (ENSCCRG00000010839 or ENSCCRG00000018116) and ENSCCRG00000008953
   Evidence: PMID 10231530, 10329704, 1550553, 1651711, 7150615, 8188243, 8687463, 9553139

28. HMR_3146, EC 2.3.1.16, 1.1.1.211
   3-oxodecanoyl-CoA + CoA -> acetyl-CoA + octanoyl-CoA  (mitochondria)
   Genes: (ENSCCRG00000010839 or ENSCCRG00000018116) and (ENSCCRG00000010774 or ENSCCRG00000010860)
   Evidence: PMID 1121274, 1679347, 3194209, 6378901, 8241273, 1550553

29. Medium-Chain Acyl Coenzyme A Dehydrogenase (HMR_3149), EC 1.3.8.7, 1.3.99.-
   FAD + octanoyl-CoA -> (2E)-octenoyl-CoA + FADH2  (mitochondria)
   Genes: ENSCCRG00000020087 or ENSCCRG00000027219
   Evidence: PMID 13295225, 3597357

30. HMR_3150, EC 4.2.1.17
   (2E)-octenoyl-CoA + H2O -> (S)-hydroxyoctanoyl-CoA  (mitochondria)
   Genes: ENSCCRG00000010839 or ENSCCRG00000018116
   Evidence: PMID 8012501, 8188243, 13295248

31. HMR_3151, EC 1.1.1.35, 1.1.1.211
   (S)-hydroxyoctanoyl-CoA + NAD+ -> 3-oxooctanoyl-CoA + H+ + NADH  (mitochondria)
   Genes: (ENSCCRG00000010839 or ENSCCRG00000018116) and ENSCCRG00000008953
   Evidence: PMID 10231530, 10329704, 1550553, 1651711, 7150615, 8188243, 8687463, 9553139

32. HMR_3153, EC 2.3.1.16, 1.1.1.211
   3-oxooctanoyl-CoA + CoA -> acetyl-CoA + hexanoyl-CoA  (mitochondria)
   Genes: (ENSCCRG00000010839 or ENSCCRG00000018116) and (ENSCCRG00000010774 or ENSCCRG00000010860)
   Evidence: PMID 1121274, 1679347, 3194209, 6378901, 8241273, 1550553

33. HMR_3157, EC 4.2.1.17
   (2E)-hexenoyl-CoA + H2O -> (S)-hydroxyhexanoyl-CoA  (mitochondria)
   Genes: ENSCCRG00000010839 or ENSCCRG00000018116
   Evidence: PMID 8012501, 8188243

34. HMR_3158, EC 1.1.1.35, 1.1.1.211
   (S)-hydroxyhexanoyl-CoA + NAD+ -> 3-oxohexanoyl-CoA + H+ + NADH  (mitochondria)
   Genes: (ENSCCRG00000010839 or ENSCCRG00000018116) and ENSCCRG00000008953
   Evidence: PMID 10231530, 10329704, 1550553, 1651711, 7150615, 8188243, 8687463, 9553139

35. HMR_3160, EC 2.3.1.16, 1.1.1.211
   3-oxohexanoyl-CoA + CoA -> acetyl-CoA + butyryl-CoA  (mitochondria)
   Genes: (ENSCCRG00000010839 or ENSCCRG00000018116) and (ENSCCRG00000010774 or ENSCCRG00000010860)
   Evidence: PMID 10806397, 1121274, 1679347, 1735445, 1979337, 2048733, 3194209, 6378901, 8241273, 1550553

36. Enoyl Coenzyme A Hydratase (HMR_3398), EC 4.2.1.17, 1.1.1.35, 1.1.1.211, 1.3.8.7, 1.3.8.8, 1.3.8.9, 2.3.1.16
   (9E)-tetradecenoyl-CoA + 6 CoA + 5 FAD + 6 H2O + 6 NAD+ -> 7 acetyl-CoA + 5 FADH2 + 6 H+ + 6 NADH  (mitochondria)
   Genes: ENSCCRG00000000716 or ENSCCRG00000005884 or ENSCCRG00000008953 or ENSCCRG00000010774 or ENSCCRG00000010839 or ENSCCRG00000010860 or ENSCCRG00000018116 or ENSCCRG00000020087 or ENSCCRG00000027219 or ENSCCRG00000044344

37. Enoyl Coenzyme A Hydratase (HMR_3406), EC 4.2.1.17, 1.1.1.35, 1.1.1.211, 1.3.8.7, 1.3.8.8, 1.3.8.9, 2.3.1.16
   (13Z)-octadecenoyl-CoA + 8 CoA + 7 FAD + 8 H2O + 8 NAD+ -> 9 acetyl-CoA + 7 FADH2 + 8 H+ + 8 NADH  (mitochondria)
   Genes: ENSCCRG00000000716 or ENSCCRG00000005884 or ENSCCRG00000008953 or ENSCCRG00000010774 or ENSCCRG00000010839 or ENSCCRG00000010860 or ENSCCRG00000018116 or ENSCCRG00000020087 or ENSCCRG00000027219 or ENSCCRG00000044344

38. Enoyl Coenzyme A Hydratase (HMR_3407), EC 4.2.1.17, 1.1.1.35, 1.1.1.211, 1.3.8.7, 1.3.8.8, 1.3.8.9, 2.3.1.16
   (9E)-octadecenoyl-CoA + 8 CoA + 7 FAD + 8 H2O + 8 NAD+ -> 9 acetyl-CoA + 7 FADH2 + 8 H+ + 8 NADH  (mitochondria)
   Genes: ENSCCRG00000000716 or ENSCCRG00000005884 or ENSCCRG00000008953 or ENSCCRG00000010774 or ENSCCRG00000010839 or ENSCCRG00000010860 or ENSCCRG00000018116 or ENSCCRG00000020087 or ENSCCRG00000027219 or ENSCCRG00000044344

39. Enoyl Coenzyme A Hydratase (HMR_3408), EC 4.2.1.17, 1.1.1.35, 1.1.1.211, 1.3.8.7, 1.3.8.8, 1.3.8.9, 2.3.1.16
   (7Z)-octadecenoyl-CoA + 8 CoA + 7 FAD + 8 H2O + 8 NAD+ -> 9 acetyl-CoA + 7 FADH2 + 8 H+ + 8 NADH  (mitochondria)
   Genes: ENSCCRG00000000716 or ENSCCRG00000005884 or ENSCCRG00000008953 or ENSCCRG00000010774 or ENSCCRG00000010839 or ENSCCRG00000010860 or ENSCCRG00000018116 or ENSCCRG00000020087 or ENSCCRG00000027219 or ENSCCRG00000044344

40. Enoyl Coenzyme A Hydratase (HMR_3409), EC 4.2.1.17, 1.1.1.35, 1.1.1.211, 1.3.8.7, 1.3.8.8, 1.3.8.9, 2.3.1.16
   (6Z,9Z)-octadecadienoyl-CoA + 8 CoA + 6 FAD + 8 H2O + 8 NAD+ -> 9 acetyl-CoA + 6 FADH2 + 8 H+ + 8 NADH  (mitochondria)
   Genes: ENSCCRG00000000716 or ENSCCRG00000005884 or ENSCCRG00000008953 or ENSCCRG00000010774 or ENSCCRG00000010839 or ENSCCRG00000010860 or ENSCCRG00000018116 or ENSCCRG00000020087 or ENSCCRG00000027219 or ENSCCRG00000044344

41. Enoyl Coenzyme A Hydratase (HMR_3411), EC 4.2.1.17, 1.1.1.35, 1.1.1.211, 1.3.8.7, 1.3.8.8, 1.3.8.9, 2.3.1.16
   9-eicosenoyl-CoA + 9 CoA + 8 FAD + 9 H2O + 9 NAD+ -> 10 acetyl-CoA + 8 FADH2 + 9 H+ + 9 NADH  (mitochondria)
   Genes: ENSCCRG00000000716 or ENSCCRG00000005884 or ENSCCRG00000008953 or ENSCCRG00000010774 or ENSCCRG00000010839 or ENSCCRG00000010860 or ENSCCRG00000018116 or ENSCCRG00000020087 or ENSCCRG00000027219 or ENSCCRG00000044344

42. Enoyl Coenzyme A Hydratase (HMR_3413), EC 4.2.1.17, 1.1.1.35, 1.1.1.211, 1.3.8.7, 1.3.8.8, 1.3.8.9, 2.3.1.16
   (8Z,11Z)-eicosadienoyl-CoA + 9 CoA + 7 FAD + 9 H2O + 9 NAD+ -> 10 acetyl-CoA + 7 FADH2 + 9 H+ + 9 NADH  (mitochondria)
   Genes: ENSCCRG00000000716 or ENSCCRG00000005884 or ENSCCRG00000008953 or ENSCCRG00000010774 or ENSCCRG00000010839 or ENSCCRG00000010860 or ENSCCRG00000018116 or ENSCCRG00000020087 or ENSCCRG00000027219 or ENSCCRG00000044344

43. Enoyl Coenzyme A Hydratase (HMR_3414), EC 4.2.1.17, 1.1.1.35, 1.1.1.211, 1.3.8.7, 1.3.8.8, 1.3.8.9, 2.3.1.16
   (5Z,8Z,11Z)-eicosatrienoyl-CoA + 9 CoA + 6 FAD + 9 H2O + 9 NAD+ -> 10 acetyl-CoA + 6 FADH2 + 9 H+ + 9 NADH  (mitochondria)
   Genes: ENSCCRG00000000716 or ENSCCRG00000005884 or ENSCCRG00000008953 or ENSCCRG00000010774 or ENSCCRG00000010839 or ENSCCRG00000010860 or ENSCCRG00000018116 or ENSCCRG00000020087 or ENSCCRG00000027219 or ENSCCRG00000044344

44. Enoyl Coenzyme A Hydratase (HMR_3416), EC 4.2.1.17, 1.1.1.35, 1.1.1.211, 1.3.8.7, 1.3.8.8, 1.3.8.9, 2.3.1.16
   (11Z)-docosenoyl-CoA + 10 CoA + 9 FAD + 10 H2O + 10 NAD+ -> 11 acetyl-CoA + 9 FADH2 + 10 H+ + 10 NADH  (mitochondria)
   Genes: ENSCCRG00000000716 or ENSCCRG00000005884 or ENSCCRG00000008953 or ENSCCRG00000010774 or ENSCCRG00000010839 or ENSCCRG00000010860 or ENSCCRG00000018116 or ENSCCRG00000020087 or ENSCCRG00000027219 or ENSCCRG00000044344

45. Enoyl Coenzyme A Hydratase (HMR_3421), EC 4.2.1.17, 1.1.1.35, 1.1.1.211, 1.3.8.7, 1.3.8.8, 1.3.8.9, 2.3.1.16
   (7Z,10Z,13Z,16Z)-docosatetraenoyl-CoA + 10 CoA + 6 FAD + 10 H2O + 10 NAD+ -> 11 acetyl-CoA + 6 FADH2 + 10 H+ + 10 NADH  (mitochondria)
   Genes: ENSCCRG00000000716 or ENSCCRG00000005884 or ENSCCRG00000008953 or ENSCCRG00000010774 or ENSCCRG00000010839 or ENSCCRG00000010860 or ENSCCRG00000018116 or ENSCCRG00000020087 or ENSCCRG00000027219 or ENSCCRG00000044344

46. Enoyl Coenzyme A Hydratase (HMR_3422), EC 4.2.1.17, 1.1.1.35, 1.1.1.211, 1.3.8.7, 1.3.8.8, 1.3.8.9, 2.3.1.16
   (4Z,7Z,10Z,13Z,16Z)-docosapentaenoyl-CoA + 10 CoA + 5 FAD + 10 H2O + 10 NAD+ -> 11 acetyl-CoA + 5 FADH2 + 10 H+ + 10 NADH  (mitochondria)
   Genes: ENSCCRG00000000716 or ENSCCRG00000005884 or ENSCCRG00000008953 or ENSCCRG00000010774 or ENSCCRG00000010839 or ENSCCRG00000010860 or ENSCCRG00000018116 or ENSCCRG00000020087 or ENSCCRG00000027219 or ENSCCRG00000044344

47. Enoyl Coenzyme A Hydratase (HMR_3423), EC 4.2.1.17, 1.1.1.35, 1.1.1.211, 1.3.8.7, 1.3.8.8, 1.3.8.9, 2.3.1.16
   (11Z,14Z)-eicosadienoyl-CoA + 9 CoA + 7 FAD + 9 H2O + 9 NAD+ -> 10 acetyl-CoA + 7 FADH2 + 9 H+ + 9 NADH  (mitochondria)
   Genes: ENSCCRG00000000716 or ENSCCRG00000005884 or ENSCCRG00000008953 or ENSCCRG00000010774 or ENSCCRG00000010839 or ENSCCRG00000010860 or ENSCCRG00000018116 or ENSCCRG00000020087 or ENSCCRG00000027219 or ENSCCRG00000044344

48. Enoyl Coenzyme A Hydratase (HMR_3424), EC 4.2.1.17, 1.1.1.35, 1.1.1.211, 1.3.8.7, 1.3.8.8, 1.3.8.9, 2.3.1.16
   (13Z,16Z)-docosadienoyl-CoA + 10 CoA + 8 FAD + 10 H2O + 10 NAD+ -> 11 acetyl-CoA + 8 FADH2 + 10 H+ + 10 NADH  (mitochondria)
   Genes: ENSCCRG00000000716 or ENSCCRG00000005884 or ENSCCRG00000008953 or ENSCCRG00000010774 or ENSCCRG00000010839 or ENSCCRG00000010860 or ENSCCRG00000018116 or ENSCCRG00000020087 or ENSCCRG00000027219 or ENSCCRG00000044344

49. Enoyl Coenzyme A Hydratase (HMR_3425), EC 4.2.1.17, 1.1.1.35, 1.1.1.211, 1.3.8.7, 1.3.8.8, 1.3.8.9, 2.3.1.16
   10,13,16-docosatrienoyl-CoA + 10 CoA + 7 FAD + 10 H2O + 10 NAD+ -> 11 acetyl-CoA + 7 FADH2 + 10 H+ + 10 NADH  (mitochondria)
   Genes: ENSCCRG00000000716 or ENSCCRG00000005884 or ENSCCRG00000008953 or ENSCCRG00000010774 or ENSCCRG00000010839 or ENSCCRG00000010860 or ENSCCRG00000018116 or ENSCCRG00000020087 or ENSCCRG00000027219 or ENSCCRG00000044344

50. Enoyl Coenzyme A Hydratase (HMR_3426), EC 4.2.1.17, 1.1.1.35, 1.1.1.211, 1.3.8.7, 1.3.8.8, 1.3.8.9, 2.3.1.16
   8 CoA + 5 FAD + 8 H2O + linolenoyl-CoA + 8 NAD+ -> 9 acetyl-CoA + 5 FADH2 + 8 H+ + 8 NADH  (mitochondria)
   Genes: ENSCCRG00000000716 or ENSCCRG00000005884 or ENSCCRG00000008953 or ENSCCRG00000010774 or ENSCCRG00000010839 or ENSCCRG00000010860 or ENSCCRG00000018116 or ENSCCRG00000020087 or ENSCCRG00000027219 or ENSCCRG00000044344

51. Enoyl Coenzyme A Hydratase (HMR_9719), EC 4.2.1.17, 1.1.1.35, 1.1.1.211, 1.3.8.7, 1.3.8.8, 1.3.8.9, 2.3.1.16
   (6Z,9Z,12Z,15Z)-octadecatetraenoyl-CoA + 8 CoA + 4 FAD + 8 H2O + 8 NAD+ -> 9 acetyl-CoA + 4 FADH2 + 8 H+ + 8 NADH  (mitochondria)
   Genes: ENSCCRG00000000716 or ENSCCRG00000005884 or ENSCCRG00000008953 or ENSCCRG00000010774 or ENSCCRG00000010839 or ENSCCRG00000010860 or ENSCCRG00000018116 or ENSCCRG00000020087 or ENSCCRG00000027219 or ENSCCRG00000044344

52. Enoyl Coenzyme A Hydratase (HMR_3427), EC 4.2.1.17, 1.1.1.35, 1.1.1.211, 1.3.8.7, 1.3.8.8, 1.3.8.9, 2.3.1.16
   (8Z,11Z,14Z,17Z)-eicosatetraenoyl-CoA + 9 CoA + 5 FAD + 9 H2O + 9 NAD+ -> 10 acetyl-CoA + 5 FADH2 + 9 H+ + 9 NADH  (mitochondria)
   Genes: ENSCCRG00000000716 or ENSCCRG00000005884 or ENSCCRG00000008953 or ENSCCRG00000010774 or ENSCCRG00000010839 or ENSCCRG00000010860 or ENSCCRG00000018116 or ENSCCRG00000020087 or ENSCCRG00000027219 or ENSCCRG00000044344

53. Enoyl Coenzyme A Hydratase (HMR_3428), EC 4.2.1.17, 1.1.1.35, 1.1.1.211, 1.3.8.7, 1.3.8.8, 1.3.8.9, 2.3.1.16
   (5Z,8Z,11Z,14Z,17Z)-eicosapentaenoyl-CoA + 9 CoA + 4 FAD + 9 H2O + 9 NAD+ -> 10 acetyl-CoA + 4 FADH2 + 9 H+ + 9 NADH  (mitochondria)
   Genes: ENSCCRG00000000716 or ENSCCRG00000005884 or ENSCCRG00000008953 or ENSCCRG00000010774 or ENSCCRG00000010839 or ENSCCRG00000010860 or ENSCCRG00000018116 or ENSCCRG00000020087 or ENSCCRG00000027219 or ENSCCRG00000044344

54. Enoyl Coenzyme A Hydratase (HMR_3429), EC 4.2.1.17, 1.1.1.35, 1.1.1.211, 1.3.8.7, 1.3.8.8, 1.3.8.9, 2.3.1.16
   (7Z,10Z,13Z,16Z,19Z)-docosapentaenoyl-CoA + 10 CoA + 5 FAD + 10 H2O + 10 NAD+ -> 11 acetyl-CoA + 5 FADH2 + 10 H+ + 10 NADH  (mitochondria)
   Genes: ENSCCRG00000000716 or ENSCCRG00000005884 or ENSCCRG00000008953 or ENSCCRG00000010774 or ENSCCRG00000010839 or ENSCCRG00000010860 or ENSCCRG00000018116 or ENSCCRG00000020087 or ENSCCRG00000027219 or ENSCCRG00000044344

55. HMR_3430, EC 4.2.1.17, 1.1.1.35, 1.1.1.211, 1.3.8.7, 1.3.8.8, 1.3.8.9, 2.3.1.16
   (4Z,7Z,10Z,13Z,16Z,19Z)-docosahexaenoyl-CoA + 10 CoA + 4 FAD + 10 H2O + 10 NAD+ -> 11 acetyl-CoA + 4 FADH2 + 10 H+ + 10 NADH  (mitochondria)
   Genes: ENSCCRG00000000716 or ENSCCRG00000005884 or ENSCCRG00000008953 or ENSCCRG00000010774 or ENSCCRG00000010839 or ENSCCRG00000010860 or ENSCCRG00000018116 or ENSCCRG00000020087 or ENSCCRG00000027219 or ENSCCRG00000044344

56. Enoyl Coenzyme A Hydratase (HMR_3431), EC 4.2.1.17, 1.1.1.35, 1.1.1.211, 1.3.8.7, 1.3.8.8, 1.3.8.9, 2.3.1.16
   (11Z,14Z,17Z)-eicosatrienoyl-CoA + 9 CoA + 6 FAD + 9 H2O + 9 NAD+ -> 10 acetyl-CoA + 6 FADH2 + 9 H+ + 9 NADH  (mitochondria)
   Genes: ENSCCRG00000000716 or ENSCCRG00000005884 or ENSCCRG00000008953 or ENSCCRG00000010774 or ENSCCRG00000010839 or ENSCCRG00000010860 or ENSCCRG00000018116 or ENSCCRG00000020087 or ENSCCRG00000027219 or ENSCCRG00000044344

57. Enoyl Coenzyme A Hydratase (HMR_3432), EC 4.2.1.17, 1.1.1.35, 1.1.1.211, 1.3.8.7, 1.3.8.8, 1.3.8.9, 2.3.1.16
   13,16,19-docosatrienoyl-CoA + 10 CoA + 7 FAD + 10 H2O + 10 NAD+ -> 11 acetyl-CoA + 7 FADH2 + 10 H+ + 10 NADH  (mitochondria)
   Genes: ENSCCRG00000000716 or ENSCCRG00000005884 or ENSCCRG00000008953 or ENSCCRG00000010774 or ENSCCRG00000010839 or ENSCCRG00000010860 or ENSCCRG00000018116 or ENSCCRG00000020087 or ENSCCRG00000027219 or ENSCCRG00000044344

58. Enoyl Coenzyme A Hydratase (HMR_3433), EC 4.2.1.17, 1.1.1.35, 1.1.1.211, 1.3.8.7, 1.3.8.8, 1.3.8.9, 2.3.1.16
   10,13,16,19-docosatetraenoyl-CoA + 10 CoA + 6 FAD + 10 H2O + 10 NAD+ -> 11 acetyl-CoA + 6 FADH2 + 10 H+ + 10 NADH  (mitochondria)
   Genes: ENSCCRG00000000716 or ENSCCRG00000005884 or ENSCCRG00000008953 or ENSCCRG00000010774 or ENSCCRG00000010839 or ENSCCRG00000010860 or ENSCCRG00000018116 or ENSCCRG00000020087 or ENSCCRG00000027219 or ENSCCRG00000044344

Genes: ENSCCRG00000000716, ENSCCRG00000005884, ENSCCRG00000020087, ENSCCRG00000027219, ENSCCRG00000010839, ENSCCRG00000018116, ENSCCRG00000008953, ENSCCRG00000010774, ENSCCRG00000010860, ENSCCRG00000044344